Lactococcus lactis 1064-C11: enzymatic reactions outside pathways, EC 2.5

Source: Lactococcus_lactis_1064_C11_PGDB

Reactions:
- O-succinyl-L-homoserine + methanethiol <=> L-methionine + succinate + H+ (EC 2.5.1.48; RXN-18602)
   enzyme: Cystathionine gamma-synthase/O-acetylhomoserine (thiol)-lyase, encoded by metI (PPHIGDPK_01578)
- O-succinyl-L-homoserine + hydrogen sulfide <=> H+ + L-homocysteine + succinate (EC 2.5.1.48; RXN-9384)
   enzyme: Cystathionine gamma-synthase/O-acetylhomoserine (thiol)-lyase, encoded by metI (PPHIGDPK_01578)
- O-acetyl-L-homoserine + methanethiol => L-methionine + acetate + H+ (EC 2.5.1.49; O-ACETYLHOMOSERINE-THIOL-LYASE-RXN)
   enzyme: Cystathionine gamma-synthase/O-acetylhomoserine (thiol)-lyase, encoded by metI (PPHIGDPK_01578)
- prenyl diphosphate + an adenosine37 in tRNA => N6-(3-methylbut-2-en-1-yl)-adenosine37 in tRNA + diphosphate (EC 2.5.1.75; RXN0-6274)
   enzyme: tRNA dimethylallyltransferase, encoded by miaA (PPHIGDPK_00528)
- geranylgeranyl diphosphate + 3 3-methylbut-3-en-1-yl diphosphate => all-trans-heptaprenyl diphosphate + 3 diphosphate (EC 2.5.1; RXN-11458)
   enzyme: Heptaprenyl diphosphate synthase component 2, encoded by hepT (PPHIGDPK_00643)
- fosfomycin + bacillithiol <=> bacillithiol-fosfomycin (EC 2.5.1; RXN-16037)
   enzyme: Metallothiol transferase FosB, encoded by fosB (PPHIGDPK_01001)
- O-acetyl-L-serine + hydrogen selenide => L-selenocysteine + acetate + H+ (EC 2.5.1.47; RXN-12726)
   enzyme: Cysteine synthase, encoded by cysK_1 (PPHIGDPK_00846), cysK_2 (PPHIGDPK_02018)
- all-trans-decaprenyl diphosphate + 1,4-dihydroxy-2-naphthoate + H+ => demethylmenaquinol-10 + diphosphate + CO2 (EC 2.5.1.74; RXN-9358)
   enzyme: 1,4-dihydroxy-2-naphthoate octaprenyltransferase, encoded by menA_2 (PPHIGDPK_00432), menA_3 (PPHIGDPK_01164), menA_1 (PPHIGDPK_00318)
- all-trans-tridecaprenyl diphosphate + 1,4-dihydroxy-2-naphthoate + H+ => demethylmenaquinol-13 + diphosphate + CO2 (EC 2.5.1.74; RXN-9365)
   enzyme: 1,4-dihydroxy-2-naphthoate octaprenyltransferase, encoded by menA_2 (PPHIGDPK_00432), menA_3 (PPHIGDPK_01164), menA_1 (PPHIGDPK_00318)
- geranylgeranyl diphosphate + 1,4-dihydroxy-2-naphthoate + H+ => demethylmenaquinol-4 + diphosphate + CO2 (EC 2.5.1.74; RXN-19668)
   enzyme: 1,4-dihydroxy-2-naphthoate octaprenyltransferase, encoded by menA_2 (PPHIGDPK_00432), menA_3 (PPHIGDPK_01164), menA_1 (PPHIGDPK_00318)
- all-trans-dodecaprenyl diphosphate + 1,4-dihydroxy-2-naphthoate + H+ => demethylmenaquinol-12 + diphosphate + CO2 (EC 2.5.1.74; RXN-9360)
   enzyme: 1,4-dihydroxy-2-naphthoate octaprenyltransferase, encoded by menA_2 (PPHIGDPK_00432), menA_3 (PPHIGDPK_01164), menA_1 (PPHIGDPK_00318)
- an all-trans-polyisoprenyl diphosphate + 1,4-dihydroxy-2-naphthoate + H+ => a 2-demethylmenaquinol + diphosphate + CO2 (EC 2.5.1.74; RXN-11047)
   enzyme: 1,4-dihydroxy-2-naphthoate octaprenyltransferase, encoded by menA_2 (PPHIGDPK_00432), menA_3 (PPHIGDPK_01164), menA_1 (PPHIGDPK_00318)
- all-trans-undecaprenyl diphosphate + 1,4-dihydroxy-2-naphthoate + H+ => demethylmenaquinol-11 + diphosphate + CO2 (EC 2.5.1.74; RXN-9359)
   enzyme: 1,4-dihydroxy-2-naphthoate octaprenyltransferase, encoded by menA_2 (PPHIGDPK_00432), menA_3 (PPHIGDPK_01164), menA_1 (PPHIGDPK_00318)
